Organism: Trinickia dinghuensis. Proteins placed by automatic annotation (unreviewed entries).

Member: aconitate hydratase (EC 4.2.1.3); 2-methylcitrate dehydratase (EC 4.2.1.79). Genes: DWV00_04120 (A0A3D8K4U4)
  citrate = D-threo-isocitrate [RHEA:10336]
  (2S,3S)-2-methylcitrate = 2-methyl-cis-aconitate + H2O [RHEA:17725]
Member: aconitate hydratase (EC 4.2.1.3); 2-methylisocitrate dehydratase (EC 4.2.1.99). Genes: acnB (DWV00_19480, A0A3D8JW95)
  citrate = D-threo-isocitrate [RHEA:10336]
  (2S,3R)-3-hydroxybutane-1,2,3-tricarboxylate = 2-methyl-cis-aconitate + H2O [RHEA:17941]
Member: methylisocitrate lyase (EC 4.1.3.30). Genes: prpB (DWV00_17465, A0A3D8JXP5)
  (2S,3R)-3-hydroxybutane-1,2,3-tricarboxylate = pyruvate + succinate [RHEA:16809]

Pathway: propanoate degradation (organic acid metabolism) in Trinickia dinghuensis.
